Gluconeogenesis in Cotesia congregata

Class: Carbohydrate biosynthesis. Proteins placed by automatic annotation (unreviewed entries).

Member: fructose-bisphosphatase (EC 3.1.3.11). Genes: HICCMSTLAB_LOCUS5775 (A0A8J2MGV9)
  beta-D-fructose 1,6-bisphosphate + H2O = beta-D-fructose 6-phosphate + phosphate [RHEA:11064]
Member: triose-phosphate isomerase (EC 5.3.1.1). Genes: HICCMSTLAB_LOCUS11556 (A0A8J2MQS0)
  D-glyceraldehyde 3-phosphate = dihydroxyacetone phosphate [RHEA:18585]
